# RNA biosynthesis > transcriptional regulation > transcription factor (FRS/FRF)

Organism: Musa acuminata
Source: MapMan bin assignment (PLAZA 5.0)

Genes assigned to this bin (37):
Ma04_g34240, Ma02_g16800, Ma06_g14210, Ma01_g06710, Ma09_g09650, Ma01_g01350, Ma03_g27980, Ma10_g17810, Ma09_g04360, Ma06_g34600, Ma10_g16280, Ma09_g01940, Ma01_g06450, Ma02_g10200, Ma03_g11630, Ma06_g25550, Ma06_g02280, Ma03_g12450, Ma01_g19200, Ma10_g16430, Ma05_g14620, Ma01_g06910, Ma07_g07760, Ma11_g09680, Ma06_g37950,
Ma07_g11240, Ma04_g27370, Ma02_g02570, Ma08_g06190, Ma06_g30550, Ma10_g31110, Ma05_g27140, Ma06_g19610, Ma02_g22760, Ma07_g04960, Ma04_g30410, Ma02_g11900

Identifier: 15.5.44
Parent bin: RNA biosynthesis > transcriptional regulation
